Hydrogen sulfide biosynthesis in Caldisphaera lagunensis DSM 15908

Class: Sulfur metabolism. Proteins placed by automatic annotation (unreviewed entries).

Sub-pathway: sulfite from sulfate
Step 1 of 3: sulfate adenylyltransferase (EC 2.7.7.4). Genes: sat (Calag_1057, L0ABI1)
  sulfate + ATP + H(+) = adenosine 5'-phosphosulfate + diphosphate [RHEA:18133]
Step 2 of 3: adenylyl-sulfate kinase (EC 2.7.1.25). Genes: cysC (Calag_1059, L0AA91)
  adenosine 5'-phosphosulfate + ATP = 3'-phosphoadenylyl sulfate + ADP + H(+) [RHEA:24152]
